Target: Pitpnm1
Organism: Mus musculus (translated from human by orthology)
Evidence: text mining, prediction, high-throughput screens or automatic expansion of pathway diagrams; not curated as such by hand
Identifier: O35954
Protein name: Membrane-associated phosphatidylinositol transfer protein 1

Text-mined or predicted regulation:
Gsk3b (Glycogen synthase kinase-3 beta) acts on Pitpnm1 [NetworKIN; PMID 17570479]
Mapk14 (Mitogen-activated protein kinase 14) acts on Pitpnm1 [NetworKIN; PMID 17570479]
Transcription factors without a cited paper, each regulates transcription of Pitpnm1: Cebpa, Egr1, Esr1, Ets1, Hnf4a, Stat1, Tfap2c [PAZAR, DoRothEA confidence D]; Ctcf [HOCOMOCO, JASPAR, PAZAR, DoRothEA confidence C]; Hmgn3, Mbd2 [ReMap, DoRothEA confidence D]; Srebf2 [ARACNe-GTEx, ReMap, DoRothEA confidence C]
Phosphorylation at Thr287 by Mapk1 [PhosphoNetworks]
Phosphorylation at Ser300 by Mapk1 [PhosphoNetworks]
Phosphorylation at Ser382 by Mapk14 [KEA; PMID 17570479]
Phosphorylation at Ser600 by Mapk1 [PhosphoNetworks]
Phosphorylation at Ser621 by Gsk3b [KEA; PMID 17570479]
Phosphorylation at Ser895 by Mapk1 [PhosphoNetworks]